Pathway: C5-Branched dibasic acid metabolism - Paroceanicella profunda
KEGG pathway ppru00660
Organism: Paroceanicella profunda (Prokaryotes > Bacteria > Alphaproteobacteria > Paroceanicella)
The steps and any description are KEGG's general ones. This genome's genes are matched to them by orthology.
Class: Metabolism > Carbohydrate metabolism

[Isoleucine biosynthesis, pyruvate => 2-oxobutanoate (module M00535, partly present)]
1) Pyruvate => (R)-2-Methylmalate. Reaction R07399. No gene is listed for this step.
2) (R)-2-Methylmalate <=> 2-Methylmaleate. (R)-2-Methylmalate <=> 2-Methylmaleate + H2O (R03896, EC 4.2.1.35). Catalysed by 3-isopropylmalate/(R)-2-methylmalate dehydratase large subunit: leuC (FDP22_08115); 3-isopropylmalate/(R)-2-methylmalate dehydratase small subunit: leuD (FDP22_08125).
3) 2-Methylmaleate <=> D-erythro-3-Methylmalate. 2-Methylmaleate + H2O <=> D-erythro-3-Methylmalate (R03898, EC 4.2.1.35). Catalysed by 3-isopropylmalate/(R)-2-methylmalate dehydratase large subunit: leuC; 3-isopropylmalate/(R)-2-methylmalate dehydratase small subunit: leuD.
4) D-erythro-3-Methylmalate <=> 2-Oxobutanoate. 2-Oxobutanoate + CO2 + NADH + H+ <=> D-erythro-3-Methylmalate + NAD+ (R00994, EC 1.1.1.85). Catalysed by 3-isopropylmalate dehydrogenase: leuB (FDP22_08135).

[Further reactions]
Pyruvate => (S)-2-Acetolactate. (S)-2-Acetolactate + CO2 <=> 2 Pyruvate (R00226, EC 2.2.1.6). Catalysed by acetolactate synthase I/II/III large subunit: FDP22_00960, FDP22_04200, FDP22_04535, FDP22_07345; acetolactate synthase I/III small subunit: ilvN (FDP22_00965).
Propanoyl-CoA + Glyoxylate <=> L-erythro-3-Methylmalyl-CoA (R00934, EC 4.1.3.24). Catalysed by malyl-CoA/(S)-citramalyl-CoA lyase: FDP22_10475.
L-erythro-3-Methylmalyl-CoA <=> 2-Methylfumaryl-CoA. L-erythro-3-Methylmalyl-CoA <=> 2-Methylfumaryl-CoA + H2O (R05076, EC 4.2.1.148). Catalysed by 2-methylfumaryl-CoA hydratase: FDP22_03655.
Itaconate <=> Itaconyl-CoA. ATP + Itaconate + CoA <=> ADP + Orthophosphate + Itaconyl-CoA (R02404, EC 6.2.1.5). Catalysed by succinyl-CoA synthetase alpha subunit: sucD (FDP22_03610); succinyl-CoA synthetase beta subunit: sucC (FDP22_03620).
(3S)-Citramalyl-CoA <=> Pyruvate. (3S)-Citramalyl-CoA <=> Acetyl-CoA + Pyruvate (R00237, EC 4.1.3.25). Catalysed by malyl-CoA/(S)-citramalyl-CoA lyase: FDP22_10475.
